CD200R1
Organism: Equus caballus

Ligands in cell-cell communication lists:
CD200: listed by ConnectomeDB2025; inferred from the human pair; PMID 15187158, 22020332, 23602662, 23691022